Organism: Medicago truncatula
Source: MapMan bin assignment (PLAZA 5.0)

Genes assigned to this bin (10):
Medtr0171s0020, Medtr8g468780, Medtr4g062500, Medtr0181s0030, Medtr7g092620, Medtr7g028020, Medtr8g469300, Medtr7g027960, Medtr3g020780, Medtr0171s0010

MapMan bin: Secondary metabolism > phenolics > flavonoid biosynthesis > isoflavonoids > isoflavone synthase
Identifier: 9.2.2.9.1
Parent bin: Secondary metabolism > phenolics > flavonoid biosynthesis > isoflavonoids
